Pathway: Nitrotoluene degradation - Streptomyces solicathayae
KEGG pathway ssli00633
Organism: Streptomyces solicathayae (Prokaryotes > Bacteria > Actinomycetota > Streptomyces)
Genes are placed on KEGG's reference pathway by orthology. The organism may not use every step.
Only part of this genome's gene assignments is listed here.
Class: Metabolism > Xenobiotics biodegradation and metabolism

Reactions:
- Trinitrotoluene => 4-Hydroxylamino-2,6-dinitrotoluene. Trinitrotoluene + 2 NADPH + 2 H+ <=> 4-Hydroxylamino-2,6-dinitrotoluene + 2 NADP+ + H2O (R08014, EC 1.-.-.-). Catalysed by N-ethylmaleimide reductase: R2D22_17650.
- Trinitrotoluene => 4-Hydroxylamino-2,6-dinitrotoluene. Trinitrotoluene + 2 NADH + 2 H+ <=> 4-Hydroxylamino-2,6-dinitrotoluene + 2 NAD+ + H2O (R08017, EC 1.-.-.-). Catalysed by N-ethylmaleimide reductase: R2D22_17650.
- Trinitrotoluene => 2-Hydroxylamino-4,6-dinitrotoluene. Trinitrotoluene + 2 NADH + 2 H+ <=> 2-Hydroxylamino-4,6-dinitrotoluene + 2 NAD+ + H2O (R08042, EC 1.-.-.-). Catalysed by N-ethylmaleimide reductase: R2D22_17650.
